Organism: Carpinus fangiana
Source: MapMan bin assignment (PLAZA 5.0)

Scaffold protein (3):
Cfa013406 Cfa001520 Cfa004509

Scaffold protein (1):
Cfa003287

Factor (1):
Cfa005507

Redox-dependent regulator (1):
Cfa016120

Redox-dependent regulator (1):
Cfa002868

MapMan bin: Coenzyme metabolism > iron-sulfur cluster assembly machinery > plastidial SUF system > transfer phase
Identifier: 7.11.1.2
Parent bin: Coenzyme metabolism > iron-sulfur cluster assembly machinery > plastidial SUF system
Child terms with annotated genes: Coenzyme metabolism > iron-sulfur cluster assembly machinery > plastidial SUF system > transfer phase > scaffold protein (NFU1/2/3) (3); Coenzyme metabolism > iron-sulfur cluster assembly machinery > plastidial SUF system > transfer phase > scaffold protein (HCF101) (1); Coenzyme metabolism > iron-sulfur cluster assembly machinery > plastidial SUF system > transfer phase > assembly factor (IBA57) (1); Coenzyme metabolism > iron-sulfur cluster assembly machinery > plastidial SUF system > transfer phase > redox-dependent regulator (BolA4) (1); Coenzyme metabolism > iron-sulfur cluster assembly machinery > plastidial SUF system > transfer phase > redox-dependent regulator (BolA2) (1)
